# Degradation of flavonoids - Dermabacter jinjuensis
KEGG pathway djj00946
Organism: Dermabacter jinjuensis (Prokaryotes > Bacteria > Actinomycetota > Dermabacter)
Derived from the reference map by orthology, which does not show that the pathway is active here.
Class: Metabolism > Biosynthesis of other secondary metabolites

Flavonoids are polyphenolic compounds with the C6-C3-C6 skeleton structure. Natural flavonoids, including their O-glycoside and C-glycoside forms, are synthesized as plant secondary metabolites and thus ubiquitously found in foods of plant origin. Because of the potential health benefits of dietary flavonoids, there has been much interest in characterizing the involvement of gut microbiome and identifying key metabolites and their interactions. For example, equol metabolized from soy products is known to have estrogenic activity.

## Reactions
* Daidzin => Daidzein. Daidzin + H2O <=> Daidzein + beta-D-Glucose (R13051, EC 3.2.1.21). Catalysed by beta-glucosidase: COP05_02300.
* Genistin => Genistein. Genistin + H2O <=> Genistein + beta-D-Glucose (R13052, EC 3.2.1.21). Catalysed by beta-glucosidase: COP05_02300.
* Isoquercitrin => Quercetin. Isoquercitrin + H2O <=> Quercetin + beta-D-Glucose (R13065, EC 3.2.1.21). Catalysed by beta-glucosidase: COP05_02300.
* Naringenin 7-O-beta-D-glucoside => Naringenin. Naringenin 7-O-beta-D-glucoside + H2O <=> Naringenin + beta-D-Glucose (R13081, EC 3.2.1.21). Catalysed by beta-glucosidase: COP05_02300.
